Citric Acid Cycle in Lactobacillus spicheri DSM 15429
Subsystem of EMBL GEMs Lactobacillus spicheri DSM 15429, a genome-scale metabolic model of Lactobacillus spicheri DSM 15429. It holds 3 reactions and 2 genes.
The model file names no subsystems; reactions are grouped by the subsystem or pathway that their identifiers have in BiGG, VMH, KEGG or MetaCyc, so a group may be only a fragment of its pathway.

- Fumarate + H2O <=> L-Malate in the cytosol. Fumarase (EC 4.2.1.2), encoded by WP_056964243.1.
- L-Malate + Nicotinamide adenine dinucleotide <=> H+ + Nicotinamide adenine dinucleotide - reduced + Oxaloacetate in the cytosol. Malate dehydrogenase (EC 1.1.1.37), encoded by WP_056963198.1.
- 2-Oxoglutarate + H+ => CO2 + Succinic semialdehyde in the cytosol. 2 oxoglutarate decarboxylase (EC 4.1.1.71), no gene assigned.